Oxidative phosphorylation in Taenia multiceps

Class: Energy metabolism. Proteins placed by automatic annotation (unreviewed entries).

Member: cytochrome-c oxidase (EC 7.1.1.9). Genes: cox1 (C6KIC1), COI (E2FHG0), COX1 (E4W671), CO1 (I3Y182), COXI (A0A193KZZ4), A0A1B1LV56, A0A1B1LV74, A0A1C9U6D6, A0A1C9U6E4, A0A1C9U6E8, A0A2Z1UGV7, A0A2Z1UGX0, A0A2Z1UHQ2, A0A2Z1UIA0, A0A2Z1UJ68, A0A2Z1UJ88, A0A2Z1UJL3, A0A2Z1UJP4, A0A2Z1ULI9, A0A2Z1ULL4, A0A2Z1UM23, A0A2Z1UM40, A0A2Z1UPD2, A0A2Z1UPE2, A0A2Z1UPF4
  4 Fe(II)-[cytochrome c] + O2 + 8 H(+)(in) = 4 Fe(III)-[cytochrome c] + 2 H2O + 4 H(+)(out) [RHEA:11436]
